# Cagra.0248s0087 targets

Organism: Capsella grandiflora
Source: PlantRegMap
Method: promoter motif matches that lie in conserved elements or pass the FunTFBS conservation filter

Targets with a functional binding site (FunTFBS) (43):
Cagra.0664s0004 Cagra.4138s0010 Cagra.0736s0028 Cagra.0691s0007 Cagra.6845s0007 Cagra.0605s0019 Cagra.6952s0011 Cagra.9217s0030 Cagra.4247s0004 Cagra.1125s0019 Cagra.0891s0081 Cagra.0925s0068 Cagra.1372s0003 Cagra.0448s0023 Cagra.7053s0022 Cagra.1822s0012 Cagra.0993s0058 Cagra.6296s0011 Cagra.9162s0003 Cagra.0834s0027 Cagra.0596s0006 Cagra.0487s0021 Cagra.3802s0007 Cagra.0844s0013 Cagra.0894s0014
Cagra.6942s0048 Cagra.1209s0006 Cagra.1262s0033 Cagra.2310s0019 Cagra.6952s0012 Cagra.3527s0012 Cagra.7309s0002 Cagra.7309s0001 Cagra.2346s0022 Cagra.0925s0052 Cagra.7484s0002 Cagra.1671s0129 Cagra.11546s0011 Cagra.1968s0042 Cagra.1632s0025 Cagra.6857s0004 Cagra.6296s0002 Cagra.3744s0002

Targets with a motif in a conserved element (139):
Cagra.0004s0005, Cagra.0007s0092, Cagra.0027s0003, Cagra.0068s0013, Cagra.0086s0063, Cagra.0094s0026, Cagra.0096s0034, Cagra.0096s0061, Cagra.0210s0005, Cagra.0239s0021, Cagra.0277s0019, Cagra.0301s0110, Cagra.0316s0007, Cagra.0316s0046, Cagra.0380s0049, Cagra.0402s0020, Cagra.0430s0028, Cagra.0430s0051, Cagra.0434s0059, Cagra.0483s0087, Cagra.0487s0009, Cagra.0534s0004, Cagra.0551s0010, Cagra.0558s0008, Cagra.0568s0158,
Cagra.0605s0065, Cagra.0608s0006, Cagra.0622s0005, Cagra.0635s0015, Cagra.0664s0015, Cagra.0684s0046, Cagra.0690s0023, Cagra.0716s0079, Cagra.0751s0029, Cagra.0824s0079, Cagra.0834s0006, Cagra.0876s0034, Cagra.0891s0030, Cagra.0897s0002, Cagra.0897s0036, Cagra.0897s0083, Cagra.0897s0094, Cagra.0906s0022, Cagra.0914s0014, Cagra.0917s0002, Cagra.0917s0070, Cagra.0925s0032, Cagra.0925s0033, Cagra.0993s0083, Cagra.0998s0015,
Cagra.1022s0003, Cagra.1036s0057, Cagra.10726s0017, Cagra.10840s0013, Cagra.1085s0038, Cagra.1085s0049, Cagra.1110s0011, Cagra.1150s0033, Cagra.11546s0002, Cagra.1189s0011, Cagra.1189s0052, Cagra.1202s0005, Cagra.1225s0017, Cagra.1226s0062, Cagra.1249s0007, Cagra.1317s0034, Cagra.1317s0085, Cagra.1451s0011, Cagra.15036s0016, Cagra.15036s0055, Cagra.1504s0033, Cagra.1508s0133, Cagra.1508s0159, Cagra.1561s0005, Cagra.1561s0026,
Cagra.1595s0007, Cagra.1618s0015, Cagra.1642s0033, Cagra.1655s0042, Cagra.1663s0003, Cagra.1671s0175, Cagra.1671s0233, Cagra.1671s0370, Cagra.1671s0371, Cagra.1681s0063, Cagra.1822s0069, Cagra.1850s0008, Cagra.1912s0015, Cagra.1961s0100, Cagra.1968s0063, Cagra.1968s0111, Cagra.2007s0041, Cagra.2111s0001, Cagra.2117s0034, Cagra.2179s0031, Cagra.2181s0006, Cagra.2238s0074, Cagra.2238s0083, Cagra.2248s0001, Cagra.2329s0004,
Cagra.2350s0101, Cagra.2369s0001, Cagra.2374s0003, Cagra.2420s0014, Cagra.2519s0059, Cagra.2552s0020, Cagra.2692s0040, Cagra.2767s0005, Cagra.2774s0005, Cagra.2881s0001, Cagra.2935s0012, Cagra.2991s0004, Cagra.2991s0033, Cagra.2991s0053, Cagra.3005s0003, Cagra.3474s0001, Cagra.3501s0064, Cagra.3501s0109, Cagra.3812s0005, Cagra.4003s0014, Cagra.4003s0036, Cagra.4031s0025, Cagra.4190s0011, Cagra.4205s0012, Cagra.4669s0003,
Cagra.4698s0005, Cagra.5249s0029, Cagra.5862s0018, Cagra.6254s0007, Cagra.6254s0032, Cagra.6622s0010, Cagra.6845s0019, Cagra.6942s0003, Cagra.7053s0002, Cagra.7354s0004, Cagra.7974s0006, Cagra.8632s0007, Cagra.8874s0009, Cagra.9281s0001
